# RNA processing > pre-mRNA splicing > U2-type-intron-specific major spliceosome > U5 small nuclear ribonucleoprotein particle (snRNP)

Organism: Populus trichocarpa
Source: MapMan bin assignment (PLAZA 5.0)

RNA processing > pre-mRNA splicing > U2-type-intron-specific major spliceosome > U5 small nuclear ribonucleoprotein particle (snRNP) > protein factor (U5-15kDa/YLS8) (1):
- LOC7456307 (thioredoxin-like protein YLS8)

RNA processing > pre-mRNA splicing > U2-type-intron-specific major spliceosome > U5 small nuclear ribonucleoprotein particle (snRNP) > protein factor (SNU114/U5-116kDa) (2):
LOC7455653 LOC7489480

RNA processing > pre-mRNA splicing > U2-type-intron-specific major spliceosome > U5 small nuclear ribonucleoprotein particle (snRNP) > protein factor (snRNP40/U5-40kDa) (1):
LOC7498106

RNA processing > pre-mRNA splicing > U2-type-intron-specific major spliceosome > U5 small nuclear ribonucleoprotein particle (snRNP) > protein factor (PRPF8/SUS2) (1):
LOC18096703

RNA processing > pre-mRNA splicing > U2-type-intron-specific major spliceosome > U5 small nuclear ribonucleoprotein particle (snRNP) > protein factor (PRPF6/PRP1/STA1) (1):
LOC7494417

Identifier: 16.2.1.4
Parent bin: RNA processing > pre-mRNA splicing > U2-type-intron-specific major spliceosome
Child terms with annotated genes: RNA processing > pre-mRNA splicing > U2-type-intron-specific major spliceosome > U5 small nuclear ribonucleoprotein particle (snRNP) > protein factor (U5-15kDa/YLS8) (1); RNA processing > pre-mRNA splicing > U2-type-intron-specific major spliceosome > U5 small nuclear ribonucleoprotein particle (snRNP) > protein factor (SNU114/U5-116kDa) (2); RNA processing > pre-mRNA splicing > U2-type-intron-specific major spliceosome > U5 small nuclear ribonucleoprotein particle (snRNP) > protein factor (snRNP40/U5-40kDa) (1); RNA processing > pre-mRNA splicing > U2-type-intron-specific major spliceosome > U5 small nuclear ribonucleoprotein particle (snRNP) > protein factor (PRPF8/SUS2) (1); RNA processing > pre-mRNA splicing > U2-type-intron-specific major spliceosome > U5 small nuclear ribonucleoprotein particle (snRNP) > protein factor (PRPF6/PRP1/STA1) (1)
